AGORA2 Mesorhizobium loti MAFF303099: Folate metabolism
Organism: Mesorhizobium loti MAFF303099
30 reactions and 39 genes.
Reactions are grouped by the subsystem they have in other AGORA2 strains.

- chorismate + L-glutamine -> 4-amino-4-deoxychorismate + L-glutamate in the cytoplasm. 4-amino-4-deoxychorismate synthase (EC 2.6.1.85), encoded by 266835.9.2222_21.peg or 266835.9.2400_22.peg.
- 4-amino-4-deoxychorismate -> 4-Aminobenzoate + proton + Pyruvate in the cytoplasm. 4-aminobenzoate synthase (EC 4.1.3.38), encoded by 266835.9.2401.peg.
- 2-Amino-4-hydroxy-6-hydroxymethyl-7,8-dihydropteridine + 4-Aminobenzoate -> Dihydropteroate + Water in the cytoplasm. dihydropteroate synthase (EC 2.5.1.15), encoded by g.571.peg.5925.
- ATP + Dihydropteroate + L-glutamate -> ADP + 7,8-Dihydrofolate + proton + hydrogenphosphate in the cytoplasm. dihydrofolate synthase (EC 6.3.2.12), encoded by 266835.9.4008_11_19.peg.
- 7,8-Dihydrofolate + Nicotinamide adenine dinucleotide phosphate <-> Folate + Nicotinamide adenine dinucleotide phosphate - reduced in the cytoplasm. dihydrofolate reductase (EC 1.5.1.3), encoded by g.571.peg.5633 or g.571.peg.331 or g.571.peg.6832 or g.571.peg.6320 or g.571.peg.1306 or g.571.peg.168 or g.571.peg.7131.
- 7,8-Dihydrofolate + proton + Nicotinamide adenine dinucleotide phosphate - reduced <-> Nicotinamide adenine dinucleotide phosphate + 5,6,7,8-Tetrahydrofolate in the cytoplasm. Dihydrofolate Reductase (EC 1.5.1.3), encoded by 266835.9.1176_12.peg or 266835.9.1503_12.peg or 266835.9.2014_12.peg or 266835.9.2120_12.peg or 266835.9.737_12.peg.
- ATP + 4 L-glutamate + 5,6,7,8-Tetrahydrofolate -> pentaglutamyl folate (THF) + ADP + 3 Water + proton + hydrogenphosphate in the cytoplasm. Folylpolyglutamate Synthetase (EC 6.3.2.17), encoded by 266835.1.peg.3905.
- ATP + L-glutamate + 5,6,7,8-Tetrahydrofolate -> ADP + proton + hydrogenphosphate + Tetrahydrofolyl-[Glu](2) in the cytoplasm. TetrahydrofolateL-glutamate gamma-ligase (ADP-forming) (EC 6.3.2.17), encoded by 266835.9.4008_11_19.peg.
- ATP + Formate + 5,6,7,8-Tetrahydrofolate -> 10-Formyltetrahydrofolate + ADP + hydrogenphosphate in the cytoplasm. Formate-Tetrahydrofolate Ligase (EC 6.3.2.17), encoded by g.571.peg.1304.
- 10-Formyltetrahydrofolate + ATP + 4 L-glutamate -> 10-formyltetrahydrofolate-[Glu](5) + ADP + 3 Water + proton + hydrogenphosphate in the cytoplasm. Folylpolyglutamate Synthetase (10Fthf) (EC 6.3.2.17), encoded by g.571.peg.3568 and g.571.peg.3568.
- Water + 5,10-Methenyltetrahydrofolate <-> 10-Formyltetrahydrofolate + proton in the cytoplasm. Methenyltetrahydrofolate Cyclohydrolase (EC 3.5.4.9), encoded by g.571.peg.1304 or ((g.571.peg.4067 or g.571.peg.4426) and (g.571.peg.4067 or g.571.peg.4426)).
- 5-Formiminotetrahydrofolate + L-glutamate <-> N-Formimidoyl-L-glutamate + proton + 5,6,7,8-Tetrahydrofolate in the cytoplasm. Glutamate formiminotransferase (EC 2.1.2.5) @ Glutamate formyltransferase, encoded by g.571.peg.7405 or g.571.peg.3593.
- Glycine + Nicotinamide adenine dinucleotide + 5,6,7,8-Tetrahydrofolate -> Carbon dioxide + 5,10-Methylenetetrahydrofolate + Nicotinamide adenine dinucleotide - reduced + Ammonium in the cytoplasm. Glycine Cleavage System (EC 2.1.2.10), encoded by g.571.peg.5165.
- 5-Methyltetrahydrofolate + Nicotinamide adenine dinucleotide phosphate <-> 2 proton + 5,10-Methylenetetrahydrofolate + Nicotinamide adenine dinucleotide phosphate - reduced in the cytoplasm. methylenetetrahydrofolate reductase NADPH2 (EC 1.5.1.20), encoded by g.571.peg.333 or g.571.peg.7327.
- 5,10-Methylenetetrahydrofolate + Nicotinamide adenine dinucleotide phosphate <-> 5,10-Methenyltetrahydrofolate + Nicotinamide adenine dinucleotide phosphate - reduced in the cytoplasm. Methylenetetrahydrofolate Dehydrogenase (NADP) (EC 1.5.1.5), encoded by (g.571.peg.4426 or g.571.peg.4067) and (g.571.peg.4067 or g.571.peg.4426).
- 5-formyltetrahydrofolate(2-) + proton <-> Water + 5,10-Methenyltetrahydrofolate in the cytoplasm. aminomethyltransferase, encoded by g.571.peg.5165.
- 4-Aminobenzoate + 6-hydroxymethyl-dihydropterin pyrophosphate -> Dihydropteroate + Diphosphate in the cytoplasm. dihydropteroate synthase (EC 2.5.1.15), encoded by 266835.1.peg.623.
- 2-Amino-4-hydroxy-6-hydroxymethyl-7,8-dihydropteridine diphosphate + 4-Aminobenzoate -> Dihydropteroate + Diphosphate in the cytoplasm. dihydropteroate synthase (EC 2.5.1.15), encoded by 266835.9.630.peg.
- meso-2,6-Diaminoheptanedioate + Water + Nicotinamide adenine dinucleotide phosphate <-> proton + L-2-Amino-6-oxopimelate + Nicotinamide adenine dinucleotide phosphate - reduced + Ammonium in the cytoplasm. Meso-diaminopimelate D-dehydrogenase (EC 1.4.1.16), encoded by 266835.9.2794.peg.
- 7,8-dihydroneopterin 3-triphosphate(4-) + Water -> Dihydroneopterin monophosphate + proton + Diphosphate in the cytoplasm. Dihydroneopterin triphosphate pyrophosphatase (EC 3.6.1.-), no gene assigned.
- Dihydroneopterin monophosphate + Water -> Dihydroneopterin + hydrogenphosphate in the cytoplasm. Dihydroneopterin monophosphate dephosphorylase (EC 3.6.1.-), no gene assigned.
- Dihydroneopterin -> 2-Amino-4-hydroxy-6-hydroxymethyl-7,8-dihydropteridine + glycolaldehyde in the cytoplasm. dihydroneopterin aldolase (EC 4.1.2.25), encoded by 266835.9.629_7.peg.
- 2-Amino-4-hydroxy-6-hydroxymethyl-7,8-dihydropteridine + ATP -> 2-Amino-4-hydroxy-6-hydroxymethyl-7,8-dihydropteridine diphosphate + AMP + proton in the cytoplasm. 2-amino-4-hydroxy-6-hydroxymethyldihydropteridine diphosphokinase (EC 2.7.6.3), encoded by 266835.9.628.peg.
- Dihydroneopterin -> 6-hydroxymethyl dihydropterin + glycolaldehyde in the cytoplasm. dihydroneopterin aldolase (EC 4.1.2.25), encoded by 266835.1.peg.622.
- 6-hydroxymethyl dihydropterin + ATP -> 6-hydroxymethyl-dihydropterin pyrophosphate + AMP + proton in the cytoplasm. 6-hydroxymethyl-dihydropterin pyrophosphokinase (EC 2.7.6.3), encoded by 266835.1.peg.621.
- 5-formyltetrahydrofolate(2-) + ATP -> ADP + 5,10-Methenyltetrahydrofolate + hydrogenphosphate in the cytoplasm. 5-Formethyltetrahydrofolate Cyclo-Ligase (EC 6.3.3.2), encoded by g.571.peg.2473 or g.571.peg.2522 or g.571.peg.4832.
- GTP + Water -> Formamidopyrimidine nucleoside triphosphate in the cytoplasm. GTP 7, 8-8, 9-Dihydrolase (EC 3.5.4.16), encoded by g.571.peg.6003 or g.571.peg.82.
- Formamidopyrimidine nucleoside triphosphate + Water -> 2,5-Diaminopyrimidine nucleoside triphosphate + Formate + proton in the cytoplasm. Formamidopyrimidine Nucleoside Triphosphate 7, 8-8, 9-Dihydrolase (EC 3.5.4.16), encoded by g.571.peg.6003 or g.571.peg.82.
- 2,5-Diaminopyrimidine nucleoside triphosphate -> 2,5-Diamino-6-(5-triphosphoryl-3,4-trihydroxy-2-oxopentyl)- amino-4-oxopyrimidine in the cytoplasm. GTP 7, 8-8, 9-Dihydrolase (EC 3.5.4.16), encoded by g.571.peg.6003 or g.571.peg.82.
- 7,8-dihydroneopterin 3-triphosphate(4-) + Water -> 2,5-Diamino-6-(5-triphosphoryl-3,4-trihydroxy-2-oxopentyl)- amino-4-oxopyrimidine in the cytoplasm. 2-Amino-4-Hydroxy-6- (Erythro-1, 2, 3-Trihydroxypropyl) Dihydropteridine Triphosphate 7, 8-8, 9-Dihydrolase (EC 3.5.4.16), encoded by g.571.peg.6003 or g.571.peg.82.

Genes: 266835.9.2401.peg, 266835.9.2222_21.peg, 266835.9.2400_22.peg, 266835.9.2794.peg, g.571.peg.5633, g.571.peg.331, g.571.peg.6832, g.571.peg.6320, g.571.peg.1306, g.571.peg.168, g.571.peg.7131, 266835.9.1176_12.peg, 266835.9.1503_12.peg, 266835.9.2014_12.peg, 266835.9.2120_12.peg, 266835.9.737_12.peg, 266835.9.4008_11_19.peg, 266835.9.629_7.peg, 266835.1.peg.622, g.571.peg.5925, 266835.1.peg.623, 266835.9.630.peg, g.571.peg.5165, 266835.1.peg.3905, g.571.peg.3568, g.571.peg.2473, g.571.peg.2522, g.571.peg.4832, g.571.peg.1304, g.571.peg.7405, g.571.peg.3593, 266835.9.628.peg, 266835.1.peg.621, g.571.peg.333, g.571.peg.7327, g.571.peg.4067, g.571.peg.4426, g.571.peg.6003, g.571.peg.82